# Methane metabolism - Rahnella inusitata
KEGG pathway riu00680
Organism: Rahnella inusitata (Prokaryotes > Bacteria > Enterobacteria > Rahnella)
Genes are placed on KEGG's reference pathway by orthology. The organism may not use every step.
Class: Metabolism > Energy metabolism

Methane is metabolized principally by methanotrophs and methanogens in the global carbon cycle. Methanotrophs consume methane as the only source of carbon, while methanogens produce methane as a metabolic byproduct. Methylotrophs, which are microorganisms that can obtain energy for growth by oxidizing one-carbon compounds, such as methanol and methane, are situated between methanotrophs and methanogens. Methanogens can obtain energy for growth by converting a limited number of substrates to methane under anaerobic conditions. Three types of methanogenic pathways are known: CO2 to methane, methanol to methane, and acetate to methane. Methanogens use 2-mercaptoethanesulfonate (CoM; coenzyme M) as the terminal methyl carrier in methanogenesis and have four enzymes for CoM biosynthesis. Coenzyme B-Coenzyme M heterodisulfide reductase (Hdr), requiring for the final reaction steps of methanogenic pathway, is divided into two types: cytoplasmic HdrABC in most methanogens and membrane-bound HdrED in Methanosarcina species. In methanotrophs and methyltrophs methane is oxidized to form formaldehyde, which is at the diverging point for further oxidation to CO2 for energy source and assimilation for biosynthesis. There are three pathways that convert formaldehyde to C2 or C3 compounds: serine pathway, ribulose monophosphate pathway, and xylulose monophosphate pathway. The first two pathways are found in prokaryotes and the third is found in yeast. As a special case of methylotrophs, various amines can be used as carbon sources in trimethylamine metabolism.

Serine biosynthesis, glycerate-3P => serine (module M00020, complete in this genome)
1. 3-Phospho-D-glycerate => 3-Phosphonooxypyruvate. 3-Phospho-D-glycerate + NAD+ <=> 3-Phosphonooxypyruvate + NADH + H+ (R01513, EC 1.1.1.95). Catalysed by D-3-phosphoglycerate dehydrogenase / 2-oxoglutarate reductase: serA (I2123_19405).
2. 3-Phosphonooxypyruvate => O-Phospho-L-serine. O-Phospho-L-serine + 2-Oxoglutarate <=> 3-Phosphonooxypyruvate + L-Glutamate (R04173, EC 2.6.1.52). Catalysed by phosphoserine aminotransferase: serC (I2123_16500).
3. O-Phospho-L-serine => L-Serine. O-Phospho-L-serine + H2O <=> L-Serine + Orthophosphate (R00582, EC 3.1.3.3). Catalysed by phosphoserine phosphatase: serB (I2123_20640).

Formaldehyde assimilation, xylulose monophosphate pathway (module M00344, partly present)
1. Formaldehyde => Glycerone. Reaction R01440. No gene is listed for this step.
2. Glycerone => Glycerone phosphate. Reaction R01011. No gene is listed for this step.
3. Glycerone phosphate <=> D-Fructose 1,6-bisphosphate. D-Fructose 1,6-bisphosphate <=> Glycerone phosphate + D-Glyceraldehyde 3-phosphate (R01068, EC 4.1.2.13). Catalysed by fructose-bisphosphate aldolase, class II: fbaA (I2123_19450).
4. D-Fructose 1,6-bisphosphate => D-Fructose 6-phosphate. D-Fructose 1,6-bisphosphate + H2O <=> D-Fructose 6-phosphate + Orthophosphate (R00762, EC 3.1.3.11). Catalysed by fructose-1,6-bisphosphatase II: glpX (I2123_01205); fructose-1,6-bisphosphatase I: fbp (I2123_04370).

Further reactions
Glycine => L-Serine. 5,10-Methylenetetrahydrofolate + Glycine + H2O <=> Tetrahydrofolate + L-Serine (R00945, EC 2.1.2.1). Catalysed by glycine hydroxymethyltransferase: I2123_07100.
2-Phospho-D-glycerate <=> Phosphoenolpyruvate. 2-Phospho-D-glycerate <=> Phosphoenolpyruvate + H2O (R00658, EC 4.2.1.11). Catalysed by enolase 1/2/3: eno (I2123_05295).
Phosphoenolpyruvate => Oxaloacetate. Orthophosphate + Oxaloacetate <=> H2O + Phosphoenolpyruvate + CO2 (R00345, EC 4.1.1.31). Catalysed by phosphoenolpyruvate carboxylase: ppc (I2123_01125).
Oxaloacetate => (S)-Malate. (S)-Malate + NAD+ <=> Oxaloacetate + NADH + H+ (R00342, EC 1.1.1.37). Catalysed by malate dehydrogenase: mdh (I2123_04395).
Acetate <=> Acetyl phosphate. ATP + Acetate <=> ADP + Acetyl phosphate (R00315, EC 2.7.2.1). Catalysed by acetate kinase: ackA (I2123_08280).
Acetyl phosphate <=> Acetyl-CoA. Acetyl-CoA + Orthophosphate <=> CoA + Acetyl phosphate (R00230, EC 2.3.1.8). Catalysed by phosphate acetyltransferase: pta (I2123_08275).
Acetate <=> Acetyl-CoA. ATP + Acetate + CoA <=> AMP + Diphosphate + Acetyl-CoA (R00235, EC 6.2.1.1). Catalysed by acetyl-CoA synthetase: acs (I2123_03750).
(2R)-3-Sulfolactate => 3-Sulfopyruvate. (2R)-3-Sulfolactate + NAD+ <=> 3-Sulfopyruvate + NADH + H+ (R07136, EC 1.1.1.37). Catalysed by malate dehydrogenase: mdh.
D-Fructose 6-phosphate => D-Fructose 1,6-bisphosphate. ATP + D-Fructose 6-phosphate <=> ADP + D-Fructose 1,6-bisphosphate (R00756, EC 2.7.1.11). Catalysed by 6-phosphofructokinase 1: pfkA (I2123_01240); 6-phosphofructokinase 2: pfkB (I2123_05875).
L-Serine => 5,10-Methylenetetrahydromethanopterin. L-Serine + 5,6,7,8-Tetrahydromethanopterin <=> 5,10-Methylenetetrahydromethanopterin + Glycine + H2O (R09099, EC 2.1.2.1). Catalysed by glycine hydroxymethyltransferase: I2123_07100.
2-Phospho-D-glycerate <=> 3-Phospho-D-glycerate (R01518, EC 5.4.2.11, 5.4.2.12). Catalysed by 2,3-bisphosphoglycerate-dependent phosphoglycerate mutase: gpmA (I2123_17270); 2,3-bisphosphoglycerate-independent phosphoglycerate mutase: gpmM (I2123_01290); 2,3-bisphosphoglycerate-dependent phosphoglycerate mutase: gpmB (I2123_20575).
Formate => CO2. Formate + NAD+ <=> H+ + CO2 + NADH (R00519, EC 1.17.1.9). Catalysed by formate dehydrogenase iron-sulfur subunit: fdxH (I2123_02250); formate dehydrogenase subunit gamma: fdoI (I2123_02255).
CO2 => Formate. CO2 + Hydrogen <=> Formate (R12754, EC 1.17.98.5). Catalysed by formate dehydrogenase (hydrogenase) / hydrogen-dependent carbon dioxide reductase: fdhF (I2123_07800).
Pyruvate => Phosphoenolpyruvate. ATP + Pyruvate + H2O <=> AMP + Phosphoenolpyruvate + Orthophosphate (R00199, EC 2.7.9.2). Catalysed by pyruvate, water dikinase: ppsA (I2123_10360).
Formaldehyde => Formate. Formaldehyde + NAD+ + H2O <=> Formate + NADH + H+ (R00604, EC 1.2.1.46). Catalysed by glutathione-independent formaldehyde dehydrogenase: I2123_24975.
S-(Hydroxymethyl)glutathione => S-Formylglutathione. S-(Hydroxymethyl)glutathione + NAD+ <=> S-Formylglutathione + NADH + H+ (R06983, EC 1.1.1.284). Catalysed by S-(hydroxymethyl)glutathione dehydrogenase / alcohol dehydrogenase: I2123_22400, frmA (I2123_24905).
S-Formylglutathione => Formate. S-Formylglutathione + H2O <=> Formate + Glutathione (R00527, EC 3.1.2.12). Catalysed by S-formylglutathione hydrolase: fghA (I2123_16770).

Modules complete in this genome
Serine biosynthesis, glycerate-3P => serine (M00020)
